Cardiac muscle contraction - Megalobrama amblycephala (Wuchang bream)
KEGG pathway mamb04260
Organism: Megalobrama amblycephala (Wuchang bream) (Eukaryotes > Animals > Fishes > Cypriniformes)
The steps and any description are KEGG's general ones. This genome's genes are matched to them by orthology.
Class: Organismal Systems > Circulatory system

Contraction of the heart is a complex process initiated by the electrical excitation of cardiac myocytes (excitation-contraction coupling, ECC). In cardiac myocytes, Ca2+ influx induced by activation of voltage-dependent L-type Ca channels (DHP receptors) upon membrane depolarization triggers the release of Ca2+ via Ca2+ release channels (ryanodine receptors) of sarcoplasmic reticulum (SR) through a Ca2+ -induced Ca release (CICR) mechanism. Ca2+ ions released via the CICR mechanism diffuse through the cytosolic space to contractile proteins to bind to troponinC resulting in the release of inhibition induced by troponinI. The Ca2+ binding to troponinC thereby triggers the sliding of thin and thick filaments, that is, the activation of a crossbridge and subsequent cardiac force development and/or cell shortening. Recovery occurs as Ca2+ is pumped out of the cell by the Na+/Ca2+ exchanger (NCX) or is returned to the sarcoplasmic reticulum (SR) by sarco(endo)plasmic Ca2+ -ATPase (SERCA) pumps on the non-junctional region of the SR.

Interactions and regulation (reference wiring, genes placed by orthology):
The complex of trdn + unm_hu7910 + ryr2a/ryr2b binds casq2/125272292 [CASQ2].
trdn binds 125255968 [HRC].
125255968 [HRC] binds atp2a2b group (atp2a2b, atp2a2a, atp2a3, atp2a1l, atp2a1, si:dkey-28b4.8).
Calcium cation binds tnnc1b/tnnc1a/125260182 [TNNC1].
tnnc1b/tnnc1a/125260182 [TNNC1] binds tnnt2c group (tnnt2c, tnnt2e, tnnt2d, tnnt2b, tnnt2a).
tnnt2c group binds tpma group (tpma, tpm1, tpm3, tpm2, tpm4b, tpm4a).
tpma group binds actc1a group (actc1a, acta1a, actc2, acte1, actc1b, acta1b).
actc1a group binds myh6 group (myh6, myl2b, myl2a, myl4, cmlc1, 125258282 [MYH6_7], 125258283 [MYH6_7], 125258286 [MYH6_7], 125258287 [MYH6_7], 125258289 [MYH6_7], 125258290 [MYH6_7], 125250268 [MYH6_7], 125250269 [MYH6_7], 125244942 [MYL4], zgc:163073, 125267651 [MYL4]).
Calcium cation dissociates from tnnc1b/tnnc1a/125260182 [TNNC1].
tnnt2c group binds tnnc1b/tnnc1a/125260182 [TNNC1].
actc1a group dissociates from myh6 group.

Genes:
cacna1c (125245652): voltage-dependent L-type calcium channel subunit alpha-1C isoform X1 [K04850]
cacna1db (125280569): voltage-dependent L-type calcium channel subunit alpha-1D isoform X1 [K04851]
cacna1da (125256332): calcium channel, voltage-dependent, L type, alpha 1D subunit, a isoform X1 [K04851]
cacna1fb (125279615): calcium channel, voltage-dependent, L type, alpha 1F subunit isoform X1 [K04853]
cacna1fa (125280153): voltage-dependent L-type calcium channel subunit alpha-1D [K04853]
cacna1sa (125263059): calcium channel, voltage-dependent, L type, alpha 1S subunit, a isoform X1 [K04857]
cacna1sb (125279856): calcium channel, voltage-dependent, L type, alpha 1S subunit, b [K04857]
cacnb1 (125279347): voltage-dependent L-type calcium channel subunit beta-1 isoform X1 [K04862]
cacnb2a (125265204): voltage-dependent L-type calcium channel subunit beta-2a isoform X1 [K04863]
cacnb3a (125259658): voltage-dependent L-type calcium channel subunit beta-3a isoform X1 [K04864]
cacnb3b (125260718): voltage-dependent L-type calcium channel subunit beta-4 [K04864]
cacnb4a (125270203): voltage-dependent L-type calcium channel subunit beta-4a isoform X1 [K04865]
cacnb4b (125274289): voltage-dependent L-type calcium channel subunit beta-4b isoform X1 [K04865]
cacna2d1a (125246166): voltage-dependent calcium channel subunit alpha-2/delta-1a isoform X1 [K04858]
125253992: LOW QUALITY PROTEIN: voltage-dependent calcium channel subunit alpha-2/delta-1 [K04858]
cacna2d2b (125263541): voltage-dependent calcium channel subunit alpha-2/delta-2b isoform X1 [K04859]
cacna2d2a (125273627): voltage-dependent calcium channel subunit alpha-2/delta-2a isoform X1 [K04859]
cacna2d3a (125280528): voltage-dependent calcium channel subunit alpha-2/delta-3 isoform X1 [K04860]
cacna2d3 (125256832): voltage-dependent calcium channel subunit alpha-2/delta-3 isoform X1 [K04860]
cacna2d4a (125245646): voltage-dependent calcium channel subunit alpha-2/delta-4 [K04861]
cacna2d4b (125247226): voltage-dependent calcium channel subunit alpha-2/delta-4 isoform X1 [K04861]
cacng1a (125278128): calcium channel, voltage-dependent, gamma subunit 1a [K04866]
cacng1b (125266360): voltage-dependent calcium channel gamma-1 subunit [K04866]
125274423: voltage-dependent calcium channel gamma-2 subunit-like [K04867]
cacng2a (125276133): calcium channel, voltage-dependent, gamma subunit 2a [K04867]
cacng3b (125271236): voltage-dependent calcium channel gamma-3 subunit [K04868]
cacng3a (125272720): voltage-dependent calcium channel gamma-3 subunit [K04868]
cacng4a (125278127): voltage-dependent calcium channel gamma-4 subunit [K04869]
cacng4b (125266368): calcium channel, voltage-dependent, gamma subunit 4b [K04869]
cacng5a (125274045): calcium channel, voltage-dependent, gamma subunit 5a isoform X1 [K04870]
cacng5b (125268429): voltage-dependent calcium channel gamma-5 subunit [K04870]
cacng6b (125242825): voltage-dependent calcium channel gamma-6 subunit [K04871]
cacng6a (125275283): calcium channel, voltage-dependent, gamma subunit 6a [K04871]
cacng7b (125243929): voltage-dependent calcium channel gamma-7 subunit [K04872]
cacng7a (125275282): calcium channel, voltage-dependent, gamma subunit 7a isoform X1 [K04872]
cacng8b (125243269): voltage-dependent calcium channel gamma-4 subunit [K04873]
cacng8a (125275280): calcium channel, voltage-dependent, gamma subunit 8a isoform X1 [K04873]
ryr2a (125255265): LOW QUALITY PROTEIN: ryanodine receptor 2 [K04962]
ryr2b (125268153): LOW QUALITY PROTEIN: ryanodine receptor 2 [K04962]
unm_hu7910 (125265879): aspartyl/asparaginyl beta-hydroxylase isoform X1 [K00476; EC 1.14.11.16]
casq2 (125270399): calsequestrin-2 [K23445]
125272292: calsequestrin-2-like [K23445]
trdn (125278338): triadin isoform X1 [K23449]
125255968: protein Ycf2 [K23450]
si:dkey-28b4.8 (125272172): sarcoplasmic/endoplasmic reticulum calcium ATPase 2 [K05853; EC 7.2.2.10]
atp2a2b (125253412): sarcoplasmic/endoplasmic reticulum calcium ATPase 2b [K05853; EC 7.2.2.10]
atp2a2a (125280727): sarcoplasmic/endoplasmic reticulum calcium ATPase 2 isoform X1 [K05853; EC 7.2.2.10]
atp2a3 (125266787): sarcoplasmic/endoplasmic reticulum calcium ATPase 3 isoform X1 [K05853; EC 7.2.2.10]
atp2a1l (125255152): LOW QUALITY PROTEIN: ATPase sarcoplasmic/endoplasmic reticulum Ca2+ transporting 1, like [K05853; EC 7.2.2.10]
atp2a1 (125275414): sarcoplasmic/endoplasmic reticulum calcium ATPase 1 isoform X1 [K05853; EC 7.2.2.10]
125260182: troponin C, slow skeletal and cardiac muscles-like [K05865]
tnnc1b (125260244): troponin C type 1b (slow) [K05865]
tnnc1a (125260772): troponin C type 1a (slow) [K05865]
tnnt2c (125244846): troponin T2c, cardiac [K12045]
tnnt2e (125246231): troponin T2e, cardiac isoform X1 [K12045]
tnnt2d (125246775): troponin T2d, cardiac [K12045]
tnnt2b (125273332): troponin T, cardiac muscle isoforms isoform X1 [K12045]
tnnt2a (125260653): troponin T type 2a (cardiac) [K12045]
tpma (125264697): tropomyosin alpha-1 chain [K10373]
tpm1 (125248028): tropomyosin alpha-1 chain isoform X1 [K10373]
tpm3 (125275476): tropomyosin alpha-3 chain isoform X1 [K10373]
tpm2 (125256035): tropomyosin beta chain isoform X1 [K10374]
tpm4b (125250167): tropomyosin 4b isoform X1 [K10375]
tpm4a (125251081): tropomyosin 4a isoform X1 [K10375]
actc1a (125277823): actin, alpha cardiac muscle 1a [K12314]
acta1a (125271770): actin alpha 1, skeletal muscle a [K12314]
actc2 (125279027): actin, alpha, cardiac muscle 2 [K12314]
acte1 (125247186): beta-actin-like protein 2 [K12314]
actc1b (125269229): actin, alpha cardiac muscle 1b [K12314]
acta1b (125276877): LOW QUALITY PROTEIN: actin alpha 1, skeletal muscle b [K12314]
125258282: myosin-7-like isoform X1 [K17751]
125258283: myosin-7-like [K17751]
125258286: myosin-7-like [K17751]
125258287: myosin-7-like [K17751]
125258289: myosin-7-like [K17751]
125258290: myosin-7-like [K17751]
myh6 (125278595): myosin-6 [K17751]
125250268: myosin-7-like [K17751]
125250269: myosin-7 [K17751]
myl2b (125279421): myosin, light chain 2b, regulatory, cardiac, slow [K10351]
myl2a (125266219): myosin regulatory light chain 2a [K10351]
125244942: myosin light chain 4-like [K12750]
myl4 (125272620): myosin light chain 4 [K12750]
zgc:163073 (125255421): myosin light chain 4 [K12750]
cmlc1 (125267619): cardiac myosin light chain-1 [K12750]
125267651: myosin light chain 4-like [K12750]
uqcrfs1 (125264883): cytochrome b-c1 complex subunit Rieske, mitochondrial [K00411; EC 7.1.1.8]
125254801: cytochrome b-c1 complex subunit Rieske, mitochondrial-like [K00411; EC 7.1.1.8]
CYTB (5912300): cytochrome b [K00412]
cyc1 (125273572): cytochrome c1, heme protein, mitochondrial [K00413]
uqcrc1 (125265619): cytochrome b-c1 complex subunit 1, mitochondrial [K00414]
uqcrc2b (125254943): LOW QUALITY PROTEIN: cytochrome b-c1 complex subunit 2, mitochondrial [K00415]
125267618: LOW QUALITY PROTEIN: cytochrome b-c1 complex subunit 2, mitochondrial [K00415]
uqcrh (125274100): cytochrome b-c1 complex subunit 6, mitochondrial [K00416]
125251022: cytochrome b-c1 complex subunit 6, mitochondrial-like isoform X1 [K00416]
uqcrb (125275093): cytochrome b-c1 complex subunit 7 [K00417]
uqcrq (125258802): cytochrome b-c1 complex subunit 8 [K00418]
uqcr10 (125252625): cytochrome b-c1 complex subunit 9 [K00419]
uqcr11 (125250534): cytochrome b-c1 complex subunit 10 [K00420]
COX3 (5912301): cytochrome c oxidase subunit III [K02262]
COX1 (5912298): cytochrome c oxidase subunit I [K02256; EC 7.1.1.9]
COX2 (5912295): cytochrome c oxidase subunit II [K02261]
125258129: cytochrome c oxidase subunit 4 isoform 1, mitochondrial [K02263]
125260780: cytochrome c oxidase subunit 4 isoform 2, mitochondrial [K02263]
cox4i1 (125261102): cytochrome c oxidase subunit 4 isoform 1, mitochondrial [K02263]
125247779: cytochrome c oxidase subunit 5A, mitochondrial [K02264]
125254308: cytochrome c oxidase subunit 5A, mitochondrial [K02264]
125262347: cytochrome c oxidase subunit 5B, mitochondrial [K02265]
125280451: cytochrome c oxidase subunit 5B, mitochondrial [K02265]
125276491: cytochrome c oxidase subunit 5B, mitochondrial [K02265]
125280067: cytochrome c oxidase subunit 6A, mitochondrial [K02266]
125276676: cytochrome c oxidase subunit 6A, mitochondrial [K02266]
125243074: cytochrome c oxidase subunit 6B1 [K02267]
125257492: cytochrome c oxidase subunit 6B1 [K02267]
125271052: cytochrome c oxidase subunit 7A-related protein, mitochondrial-like [K02270]
125278706: cytochrome c oxidase subunit 7A2, mitochondrial isoform X1 [K02270]
cox7a1 (125249323): cytochrome c oxidase subunit 7A2, mitochondrial [K02270]
cox7a2l (125255702): cytochrome c oxidase subunit 7A-related protein, mitochondrial [K02270]
125268375: cytochrome c oxidase subunit 7A2, mitochondrial [K02270]
125253410: cytochrome c oxidase subunit 7B, mitochondrial [K02271]
125267467: cytochrome c oxidase subunit 7C, mitochondrial [K02272]
125278743: cytochrome c oxidase subunit 8A, mitochondrial-like [K02273]
125278753: cytochrome c oxidase subunit 8A, mitochondrial-like [K02273]
125252677: cytochrome c oxidase subunit 8B, mitochondrial [K02273]
125246911: cytochrome c oxidase subunit 8B, mitochondrial [K02273]
slc8a4a (125252457): solute carrier family 8 member 4a [K05849]
slc8a4b (125265625): solute carrier family 8 member 4b [K05849]
slc8a2a (125266386): sodium/calcium exchanger 2a isoform X1 [K05849]
slc8a2b (125248568): sodium/calcium exchanger 2b isoform X1 [K05849]
slc8a1a (125256374): sodium/calcium exchanger 1a isoform X1 [K05849]
slc8a1b (125268722): sodium/calcium exchanger 1b isoform X1 [K05849]
slc8a3 (125277288): LOW QUALITY PROTEIN: sodium/calcium exchanger 3 [K05849]
slc9a6a (125259008): sodium/hydrogen exchanger 6a [K12041]
slc9a7 (125273666): LOW QUALITY PROTEIN: sodium/hydrogen exchanger 7 [K12041]
slc9a6b (125260723): sodium/hydrogen exchanger 6b [K12041]
atp1a3b (125242886): sodium/potassium-transporting ATPase subunit alpha-3b [K01539; EC 7.2.2.13]
atp1a1b (125270184): sodium/potassium-transporting ATPase subunit alpha-1b [K01539; EC 7.2.2.13]
125272943: sodium/potassium-transporting ATPase subunit alpha-1-like [K01539; EC 7.2.2.13]
atp1a1a.2 (125272945): sodium/potassium-transporting ATPase subunit alpha-1a.2 [K01539; EC 7.2.2.13]
125272946: sodium/potassium-transporting ATPase subunit alpha-1-like [K01539; EC 7.2.2.13]
125272947: sodium/potassium-transporting ATPase subunit alpha-1 [K01539; EC 7.2.2.13]
atp1a3a (125275671): sodium/potassium-transporting ATPase subunit alpha-3a isoform X1 [K01539; EC 7.2.2.13]
atp1a2a (125250487): sodium/potassium-transporting ATPase subunit alpha-2 isoform X1 [K01539; EC 7.2.2.13]
125269314: sodium/potassium-transporting ATPase subunit alpha-1-like [K01539; EC 7.2.2.13]
atp1b4 (125259473): protein ATP1B4 isoform X1 [K01540]
atp1b1b (125272780): sodium/potassium-transporting ATPase subunit beta-1b [K01540]
atp1b1a (125273934): sodium/potassium-transporting ATPase subunit beta-1a [K01540]
atp1b2b (125266966): sodium/potassium-transporting ATPase subunit beta-2b isoform X1 [K01540]
atp1b3b (125248520): sodium/potassium-transporting ATPase subunit beta-3b [K01540]
atp1b3a (125251292): sodium/potassium-transporting ATPase subunit beta-3a isoform X1 [K01540]
atp1b2a (125260241): sodium/potassium-transporting ATPase subunit beta-2a [K01540]
fxyd2 (125266349): sodium/potassium-transporting ATPase subunit gamma [K01538]
slc9a1a (125242798): sodium/hydrogen exchanger 1 [K05742]
slc9a1b (125276063): sodium/hydrogen exchanger 1b [K05742]

Compounds on the reference map, across all species:
Calcium cation; H+; Potassium cation; Sodium cation

Related pathways:
Calcium signaling pathway
